Coenzymes and prosthetic groups in Bacillus drentensis FJAT 10044
Subsystem of EMBL GEMs Bacillus drentensis FJAT 10044, a genome-scale metabolic model of Bacillus drentensis FJAT 10044. It holds 3 reactions and 2 genes.
The model file names no subsystems; reactions are grouped by the subsystem or pathway that their identifiers have in BiGG, VMH, KEGG or MetaCyc, so a group may be only a fragment of its pathway.

1. Uroporphyrinogen methyltransferase, EC 2.1.1.107
   2 S-Adenosyl-L-methionine + Uroporphyrinogen III => 2 S-Adenosyl-L-homocysteine + 2 H+ + Dihydrosirohydrochlorin  (cytosol)
   Genes: cobA

2. Sirohydrochlorin dehydrogenase  NAD, EC 1.3.1.76
   Nicotinamide adenine dinucleotide + Dihydrosirohydrochlorin => H+ + Nicotinamide adenine dinucleotide - reduced + Sirohydrochlorin  (cytosol)

3. Sirohydrochlorin ferrochetalase, EC 4.99.1.4
   Fe2+ + Sirohydrochlorin => 2 H+ + Siroheme  (cytosol)
   Genes: WP_066253394.1

Genes: WP_066253394.1, cobA